Glycerolipid metabolism - Olivibacter sp. LS-1
KEGG pathway oli00561
Organism: Olivibacter sp. LS-1 (Prokaryotes > Bacteria > Bacteroidota > Olivibacter)
Genes are placed on KEGG's reference pathway by orthology. The organism may not use every step.
Class: Metabolism > Lipid metabolism

Reactions:
1-Acyl-sn-glycerol 3-phosphate => Phosphatidate. Phosphatidate + CoA <=> 1-Acyl-sn-glycerol 3-phosphate + Acyl-CoA (R02241, EC 2.3.1.51). Catalysed by 1-acyl-sn-glycerol-3-phosphate acyltransferase: FKG96_04825.
Glycerol => sn-Glycerol 3-phosphate. ATP + Glycerol <=> ADP + sn-Glycerol 3-phosphate (R00847, EC 2.7.1.30). Catalysed by glycerol kinase: glpK (FKG96_10475), glpK (FKG96_11945).
Acyl phosphate + sn-Glycerol 3-phosphate => 1-Acyl-sn-glycerol 3-phosphate. Acyl phosphate + sn-Glycerol 3-phosphate <=> 1-Acyl-sn-glycerol 3-phosphate + Orthophosphate (R12241, EC 2.3.1.275). Catalysed by acyl phosphate:glycerol-3-phosphate acyltransferase: plsY (FKG96_12755).
Digalactosyl-diacylglycerol => 1,2-Diacyl-3-beta-D-galactosyl-sn-glycerol. Digalactosyl-diacylglycerol + H2O <=> 1,2-Diacyl-3-beta-D-galactosyl-sn-glycerol + D-Galactose (R04470, EC 3.2.1.22). Catalysed by alpha-galactosidase: FKG96_17465, FKG96_18785.
Glycerone => Glycerone phosphate. ATP + Glycerone <=> ADP + Glycerone phosphate (R01011, EC 2.7.1.29). Catalysed by glycerone kinase: FKG96_20630.
D-Glycerate => 2-Phospho-D-glycerate. D-Glycerate + ATP <=> 2-Phospho-D-glycerate + ADP (R08572, EC 2.7.1.165). Catalysed by glycerate 2-kinase: FKG96_20930.
Acyl-[acyl-carrier protein] => Acyl phosphate. Acyl-[acyl-carrier protein] + Orthophosphate <=> Acyl phosphate + Acyl-carrier protein (R12240, EC 2.3.1.274). Catalysed by phosphate acyltransferase: plsX (FKG96_24000).
